One subsystem of 9755 (GEMsforTrophicLevels), a genome-scale metabolic model of Physeter macrocephalus: 44 reactions and 19 genes.

1. HMR_7501
   chondroitin sulfate A (GalNAc4S-GlcA) proteoglycan + H2O -> [protein]-L-serine + chondroitin sulfate A (GalNAc4S-GlcA), free chain  (lysosome)

2. HMR_7502, EC 3.1.6.12
   chondroitin sulfate A (GalNAc4S-GlcA), free chain + H2O -> chondroitin sulfate A (GalNAc4S-GlcA), degradation product 1 + H+ + sulfate  (lysosome)
   Genes: ARSB

3. HMR_7504, EC 3.2.1.52
   chondroitin sulfate A (GalNAc4S-GlcA), degradation product 1 + H2O -> chondroitin sulfate A (GalNAc4S-GlcA), degradation product 2 + N-acetylgalactosamine  (lysosome)
   Genes: HEXB or HEXA or HEXD

4. HMR_7505, EC 3.2.1.31
   chondroitin sulfate A (GalNAc4S-GlcA), degradation product 2 + H2O -> chondroitin sulfate A (GalNAc4S-GlcA), degradation product 3 + glucuronate  (lysosome)
   Genes: GUSB or LOC114483950 or KL

5. HMR_7506, EC 3.1.6.12
   chondroitin sulfate A (GalNAc4S-GlcA), degradation product 3 + H2O -> chondroitin sulfate A (GalNAc4S-GlcA), degradation product 4 + H+ + sulfate  (lysosome)
   Genes: ARSB

6. HMR_7507, EC 3.2.1.35, 3.2.1.52
   chondroitin sulfate A (GalNAc4S-GlcA), degradation product 4 + H2O -> chondroitin sulfate A (GalNAc4S-GlcA), degradation product 5 + N-acetylgalactosamine  (lysosome)
   Genes: HEXB or SPAM1 or HYAL4 or HEXA or HYAL2 or ENSPCTG00005017484 or HEXD

7. HMR_7508
   chondroitin sulfate A (GalNAc4S-GlcA), degradation product 5 + 4 H2O -> D-xylose + 2 galactose + glucuronate + H+ + sulfate  (lysosome)

8. HMR_7503, EC 3.2.1.35, 3.2.1.52
   chondroitin sulfate A (GalNAc4S-GlcA), free chain + 2 H2O -> chondroitin sulfate A (GalNAc4S-GlcA), degradation product 2 + H+ + N-acetylgalactosamine + sulfate  (lysosome)
   Genes: HEXB or SPAM1 or HYAL4 or HEXA or HYAL2 or ENSPCTG00005017484 or HEXD

9. HMR_7513
   chondroitin sulfate B - dermatan sulfate (IdoA2S-GalNAc4S) proteoglycan + H2O -> [protein]-L-serine + chondroitin sulfate B - dermatan sulfate (IdoA2S-GalNAc4S), free chain  (lysosome)

10. HMR_7514, EC 3.1.6.12
   chondroitin sulfate B - dermatan sulfate (IdoA2S-GalNAc4S), free chain + H2O -> chondroitin sulfate B - dermatan sulfate (IdoA2S-GalNAc4S), degradation product 1 + H+ + sulfate  (lysosome)
   Genes: ARSB

11. HMR_7516, EC 3.2.1.52
   chondroitin sulfate B - dermatan sulfate (IdoA2S-GalNAc4S), degradation product 1 + H2O -> chondroitin sulfate B - dermatan sulfate (IdoA2S-GalNAc4S), degradation product 2 + N-acetylgalactosamine  (lysosome)
   Genes: HEXB or HEXA or HEXD

12. HMR_7517, EC 3.1.6.13
   chondroitin sulfate B - dermatan sulfate (IdoA2S-GalNAc4S), degradation product 2 + H2O -> chondroitin sulfate B - dermatan sulfate (IdoA2S-GalNAc4S), degradation product 3 + H+ + sulfate  (lysosome)
   Genes: LOC102983735

13. HMR_7518, EC 3.2.1.76
   chondroitin sulfate B - dermatan sulfate (IdoA2S-GalNAc4S), degradation product 3 + H2O -> chondroitin sulfate A (GalNAc4S-GlcA), degradation product 3 + L-iduronic acid  (lysosome)
   Genes: IDUA or ENSPCTG00005013580

14. HMR_7515, EC 3.2.1.35, 3.2.1.52
   chondroitin sulfate B - dermatan sulfate (IdoA2S-GalNAc4S), free chain + 2 H2O -> chondroitin sulfate B - dermatan sulfate (IdoA2S-GalNAc4S), degradation product 2 + H+ + N-acetylgalactosamine + sulfate  (lysosome)
   Genes: HEXB or SPAM1 or HYAL4 or HEXA or HYAL2 or ENSPCTG00005017484 or HEXD

15. HMR_7525
   chondroitin sulfate C (GalNAc6S-GlcA) proteoglycan + H2O -> [protein]-L-serine + chondroitin sulfate C (GalNAc6S-GlcA), free chain  (lysosome)

16. HMR_7526, EC 3.1.6.4, 3.2.1.18, 3.2.1.23, 3.4.16.5
   chondroitin sulfate C (GalNAc6S-GlcA), free chain + H2O -> chondroitin sulfate C (GalNAc6S-GlcA), degradation product 1 + H+ + sulfate  (lysosome)
   Genes: (LOC114484069 or LOC102995899) and GLB1 and NEU1 and CTSA

17. HMR_7528, EC 3.2.1.52
   chondroitin sulfate C (GalNAc6S-GlcA), degradation product 1 + H2O -> chondroitin sulfate C (GalNAc6S-GlcA), degradation product 2 + N-acetylgalactosamine  (lysosome)
   Genes: HEXB or HEXA or HEXD

18. HMR_7529, EC 3.2.1.31
   chondroitin sulfate C (GalNAc6S-GlcA), degradation product 2 + H2O -> chondroitin sulfate C (GalNAc6S-GlcA), degradation product 3 + glucuronate  (lysosome)
   Genes: GUSB or LOC114483950 or KL

19. HMR_7530, EC 3.1.6.4, 3.2.1.18, 3.2.1.23, 3.4.16.5
   chondroitin sulfate C (GalNAc6S-GlcA), degradation product 3 + H2O -> chondroitin sulfate C (GalNAc6S-GlcA), degradation product 4 + H+ + sulfate  (lysosome)
   Genes: (LOC114484069 or LOC102995899) and GLB1 and NEU1 and CTSA

20. HMR_7532, EC 3.2.1.52
   chondroitin sulfate C (GalNAc6S-GlcA), degradation product 4 + H2O -> chondroitin sulfate C (GalNAc6S-GlcA), degradation product 5 + N-acetylgalactosamine  (lysosome)
   Genes: HEXB or HEXA or HEXD

21. HMR_7533
   chondroitin sulfate C (GalNAc6S-GlcA), degradation product 5 + 4 H2O -> D-xylose + 2 galactose + glucuronate + H+ + sulfate  (lysosome)

22. HMR_7531, EC 3.2.1.52
   chondroitin sulfate C (GalNAc6S-GlcA), degradation product 3 + 2 H2O -> chondroitin sulfate C (GalNAc6S-GlcA), degradation product 5 + H+ + N-acetylgalactosamine + sulfate  (lysosome)
   Genes: HEXB or HEXA or HEXD

23. HMR_7527, EC 3.2.1.52
   chondroitin sulfate C (GalNAc6S-GlcA), free chain + 2 H2O -> chondroitin sulfate C (GalNAc6S-GlcA), degradation product 2 + H+ + N-acetylgalactosamine + sulfate  (lysosome)
   Genes: HEXB or HEXA or HEXD

24. HMR_7541
   chondroitin sulfate D (GlcNAc6S-GlcA2S) proteoglycan + H2O -> [protein]-L-serine + chondroitin sulfate D (GlcNAc6S-GlcA2S), free chain  (lysosome)

25. HMR_7542, EC 3.1.6.4, 3.2.1.18, 3.2.1.23, 3.4.16.5
   chondroitin sulfate D (GlcNAc6S-GlcA2S), free chain + H2O -> chondroitin sulfate D (GlcNAc6S-GlcA2S), degradation product 1 + H+ + sulfate  (lysosome)
   Genes: (LOC114484069 or LOC102995899) and GLB1 and NEU1 and CTSA

26. HMR_7544, EC 3.2.1.52
   chondroitin sulfate D (GlcNAc6S-GlcA2S), degradation product 1 + H2O -> chondroitin sulfate D (GlcNAc6S-GlcA2S), degradation product 2 + N-acetylgalactosamine  (lysosome)
   Genes: HEXB or HEXA or HEXD

27. HMR_7545
   chondroitin sulfate D (GlcNAc6S-GlcA2S), degradation product 2 + H2O -> chondroitin sulfate D (GlcNAc6S-GlcA2S), degradation product 3 + H+ + sulfate  (lysosome)

28. HMR_7546, EC 3.2.1.31
   chondroitin sulfate D (GlcNAc6S-GlcA2S), degradation product 3 + H2O -> chondroitin sulfate D (GlcNAc6S-GlcA2S), degradation product 4 + glucuronate  (lysosome)
   Genes: GUSB or LOC114483950 or KL

29. HMR_7547, EC 3.1.6.4, 3.2.1.18, 3.2.1.23, 3.4.16.5
   chondroitin sulfate D (GlcNAc6S-GlcA2S), degradation product 4 + H2O -> chondroitin sulfate D (GlcNAc6S-GlcA2S), degradation product 5 + H+ + sulfate  (lysosome)
   Genes: (LOC114484069 or LOC102995899) and GLB1 and NEU1 and CTSA

30. HMR_7549, EC 3.2.1.52
   chondroitin sulfate D (GlcNAc6S-GlcA2S), degradation product 5 + H2O -> chondroitin sulfate D (GlcNAc6S-GlcA2S), degradation product 6 + N-acetylgalactosamine  (lysosome)
   Genes: HEXB or HEXA or HEXD

31. HMR_7550
   chondroitin sulfate D (GlcNAc6S-GlcA2S), degradation product 6 + H2O -> chondroitin sulfate C (GalNAc6S-GlcA), degradation product 5 + H+ + sulfate  (lysosome)

32. HMR_7548, EC 3.2.1.52
   chondroitin sulfate D (GlcNAc6S-GlcA2S), degradation product 4 + 2 H2O -> chondroitin sulfate D (GlcNAc6S-GlcA2S), degradation product 6 + H+ + N-acetylgalactosamine + sulfate  (lysosome)
   Genes: HEXB or HEXA or HEXD

33. HMR_7543, EC 3.2.1.52
   chondroitin sulfate D (GlcNAc6S-GlcA2S), free chain + 2 H2O -> chondroitin sulfate D (GlcNAc6S-GlcA2S), degradation product 2 + H+ + N-acetylgalactosamine + sulfate  (lysosome)
   Genes: HEXB or HEXA or HEXD

34. HMR_7557
   chondroitin sulfate E (GalNAc4,6diS-GlcA) proteoglycan + H2O -> [protein]-L-serine + chondroitin sulfate E (GalNAc4,6diS-GlcA), free chain  (lysosome)

35. HMR_7558, EC 3.1.6.12
   chondroitin sulfate E (GalNAc4,6diS-GlcA), free chain + H2O -> chondroitin sulfate E (GalNAc4,6diS-GlcA), degradation product 1 + H+ + sulfate  (lysosome)
   Genes: ARSB

36. HMR_7560, EC 3.1.6.4, 3.2.1.18, 3.2.1.23, 3.4.16.5
   chondroitin sulfate E (GalNAc4,6diS-GlcA), degradation product 1 + H2O -> chondroitin sulfate E (GalNAc4,6diS-GlcA), degradation product 2 + H+ + sulfate  (lysosome)
   Genes: (LOC114484069 or LOC102995899) and GLB1 and NEU1 and CTSA

37. HMR_7561, EC 3.2.1.52
   chondroitin sulfate E (GalNAc4,6diS-GlcA), degradation product 2 + H2O -> chondroitin sulfate E (GalNAc4,6diS-GlcA), degradation product 3 + N-acetylgalactosamine  (lysosome)
   Genes: HEXB or HEXA or HEXD

38. HMR_7562, EC 3.2.1.31
   chondroitin sulfate E (GalNAc4,6diS-GlcA), degradation product 3 + H2O -> chondroitin sulfate E (GalNAc4,6diS-GlcA), degradation product 4 + glucuronate  (lysosome)
   Genes: GUSB or LOC114483950 or KL

39. HMR_7563, EC 3.2.1.52
   chondroitin sulfate E (GalNAc4,6diS-GlcA), degradation product 4 + 3 H2O -> chondroitin sulfate E (GalNAc4,6diS-GlcA), degradation product 7 + 2 H+ + N-acetylgalactosamine + 2 sulfate  (lysosome)
   Genes: HEXB or HEXA or HEXD

40. HMR_7567
   chondroitin sulfate E (GalNAc4,6diS-GlcA), degradation product 7 + 5 H2O -> D-xylose + 2 galactose + glucuronate + 2 H+ + 2 sulfate  (lysosome)

41. HMR_7564, EC 3.1.6.12
   chondroitin sulfate E (GalNAc4,6diS-GlcA), degradation product 4 + H2O -> chondroitin sulfate E (GalNAc4,6diS-GlcA), degradation product 5 + H+ + sulfate  (lysosome)
   Genes: ARSB

42. HMR_7565, EC 3.4.16.5, 3.2.1.35, 3.1.6.4, 3.2.1.23
   chondroitin sulfate E (GalNAc4,6diS-GlcA), degradation product 5 + H2O -> chondroitin sulfate E (GalNAc4,6diS-GlcA), degradation product 6 + H+ + sulfate  (lysosome)
   Genes: SPAM1 or HYAL4 or LOC114484069 or GLB1 or LOC102995899 or HYAL2 or ENSPCTG00005017484 or CTSA

43. HMR_7566, EC 3.2.1.52
   chondroitin sulfate E (GalNAc4,6diS-GlcA), degradation product 6 + H2O -> chondroitin sulfate E (GalNAc4,6diS-GlcA), degradation product 7 + N-acetylgalactosamine  (lysosome)
   Genes: HEXB or HEXA or HEXD

44. HMR_7559, EC 3.2.1.35, 3.2.1.52
   chondroitin sulfate E (GalNAc4,6diS-GlcA), free chain + 3 H2O -> chondroitin sulfate E (GalNAc4,6diS-GlcA), degradation product 3 + 2 H+ + N-acetylgalactosamine + 2 sulfate  (lysosome)
   Genes: HEXB or SPAM1 or HYAL4 or HEXA or HYAL2 or ENSPCTG00005017484 or HEXD

Genes: ARSB, HEXB, SPAM1, HYAL4, HEXA, HYAL2, ENSPCTG00005017484, HEXD, GUSB, LOC114483950, KL, LOC102983735, IDUA, ENSPCTG00005013580, LOC114484069, LOC102995899, GLB1, NEU1, CTSA

Subsystem: Chondroitin sulfate degradation